Organism: Punica granatum
Source: MapMan bin assignment (PLAZA 5.0)

Genes assigned to this bin (1):
- PGR083G0729

MapMan bin: Vesicle trafficking > post-Golgi trafficking > vesicle tethering > RAB-GTPase membrane association > RAB-GDI displacement factor (GDF) activities > H-class Rab-GDF protein
Identifier: 22.3.4.4.3.3
Parent bin: Vesicle trafficking > post-Golgi trafficking > vesicle tethering > RAB-GTPase membrane association > RAB-GDI displacement factor (GDF) activities
